IRX1: predicted functional interactions
Reactome functional interaction network. Organism: Homo sapiens.

- IRX1 has a predicted functional interaction (classifier score) with IRX2 (0.90), IRX6 (0.94).